Coenzyme F0 biosynthesis in Streptomyces radiopugnans

Class: Cofactor biosynthesis. Proteins placed by automatic annotation (unreviewed entries).

Member: 5-amino-6-(D-ribitylamino)uracil--L-tyrosine 4-hydroxyphenyl transferase (EC 2.5.1.147); 7,8-didemethyl-8-hydroxy-5-deazariboflavin synthase (EC 4.3.1.32). Genes: SAMN05216481_105294 (A0A1H9ETE1)
  5-amino-6-(D-ribitylamino)uracil + L-tyrosine + S-adenosyl-L-methionine = 5-amino-5-(4-hydroxybenzyl)-6-(D-ribitylimino)-5,6-dihydrouracil + 2-iminoacetate + 5'-deoxyadenosine + L-methionine + H(+) [RHEA:55200]
  5-amino-5-(4-hydroxybenzyl)-6-(D-ribitylimino)-5,6-dihydrouracil + S-adenosyl-L-methionine = 7,8-didemethyl-8-hydroxy-5-deazariboflavin + 5'-deoxyadenosine + L-methionine + NH4(+) + H(+) [RHEA:55204]
